# LGI4
Organism: Sus scrofa

Receptors in cell-cell communication lists:
1. ADAM11: listed by ConnectomeDB2025; inferred from the human pair; PMID 18974846, 20220021
2. ADAM22: listed by ConnectomeDB2025; inferred from the human pair; PMID 18974846, 20220021
3. ADAM23: listed by ConnectomeDB2025; inferred from the human pair; PMID 18974846, 20220021